UDP-N-acetyl-alpha-D-glucosamine biosynthesis in Xenopus laevis

Class: Nucleotide-sugar biosynthesis. Proteins placed by automatic annotation (unreviewed entries).

Sub-pathway: N-acetyl-alpha-D-glucosamine 1-phosphate from alpha-D-glucosamine 6-phosphate (route I)
Step 1 of 2: glucosamine-phosphate N-acetyltransferase (EC 2.3.1.4). Genes: gnpnat1.L (Q7T0Z6)
  D-glucosamine 6-phosphate + acetyl-CoA = N-acetyl-D-glucosamine 6-phosphate + CoA + H(+) [RHEA:10292]
Step 2 of 2: phosphoacetylglucosamine mutase (EC 5.4.2.3). Genes: pgm3.L (Q7T0P9)
  N-acetyl-alpha-D-glucosamine 1-phosphate = N-acetyl-D-glucosamine 6-phosphate [RHEA:23804]

Sub-pathway: alpha-D-glucosamine 6-phosphate from D-fructose 6-phosphate
Step 1 of 1: glutamine--fructose-6-phosphate transaminase (isomerizing) (EC 2.6.1.16). Genes: MGC83201 (Q6NTL6), gfpt2.L (Q7ZYF4), LOC108710901 (A0A8J0UTC6)
  D-fructose 6-phosphate + L-glutamine = D-glucosamine 6-phosphate + L-glutamate [RHEA:13237]

Not placed at a step:
Other members. Genes: gnpnat1.L (A0A8J0PPB3), gfpt2.L (A0A8J0PQI1), pgm3.L (A0A8J0PRF1), gfpt1.S (A0A8J1MQR0)
